A KEGG organism pathway
Organism: Hymenobacter jejuensis (Prokaryotes > Bacteria > Bacteroidota > Hymenobacter)
The steps and any description are KEGG's general ones. This genome's genes are matched to them by orthology.

[Reaction sequence 1 (genes listed for only part of it)]
Step 1: UDP-N-acetyl-alpha-D-glucosamine => UDP-3-O-(3-hydroxytetradecanoyl)-N-acetylglucosamine. (3R)-3-Hydroxytetradecanoyl-[acyl-carrier protein] + UDP-N-acetyl-alpha-D-glucosamine <=> Acyl-carrier protein + UDP-3-O-(3-hydroxytetradecanoyl)-N-acetylglucosamine (R04567, EC 2.3.1.129). Catalysed by UDP-N-acetylglucosamine acyltransferase: lpxA (FHG12_19830).
Step 2: UDP-3-O-(3-hydroxytetradecanoyl)-N-acetylglucosamine => UDP-3-O-(3-hydroxytetradecanoyl)-D-glucosamine. UDP-3-O-(3-hydroxytetradecanoyl)-N-acetylglucosamine + H2O <=> UDP-3-O-(3-hydroxytetradecanoyl)-D-glucosamine + Acetate (R04587, EC 3.5.1.108). Catalysed by UDP-3-O-[3-hydroxymyristoyl] N-acetylglucosamine deacetylase / 3-hydroxyacyl-[acyl-carrier-protein] dehydratase: FHG12_19825.
Step 3: UDP-3-O-(3-hydroxytetradecanoyl)-D-glucosamine => UDP-2,3-bis(3-hydroxytetradecanoyl)glucosamine. UDP-3-O-(3-hydroxytetradecanoyl)-D-glucosamine + (3R)-3-Hydroxytetradecanoyl-[acyl-carrier protein] <=> UDP-2,3-bis(3-hydroxytetradecanoyl)glucosamine + Acyl-carrier protein (R04550, EC 2.3.1.191). Catalysed by UDP-3-O-[3-hydroxymyristoyl] glucosamine N-acyltransferase: lpxD (FHG12_19820).
Step 4: UDP-2,3-bis(3-hydroxytetradecanoyl)glucosamine => Lipid X. UDP-2,3-bis(3-hydroxytetradecanoyl)glucosamine + H2O <=> UMP + Lipid X (R04549, EC 3.6.1.54). Catalysed by UDP-2,3-diacylglucosamine hydrolase: FHG12_12595.
Step 5: UDP-2,3-bis(3-hydroxytetradecanoyl)glucosamine + Lipid X => Lipid A disaccharide. UDP-2,3-bis(3-hydroxytetradecanoyl)glucosamine + Lipid X <=> UDP + Lipid A disaccharide (R04606, EC 2.4.1.182). Catalysed by lipid-A-disaccharide synthase: FHG12_14530.
Step 6: Lipid A disaccharide => 2,3,2'3'-Tetrakis(3-hydroxytetradecanoyl)-D-glucosaminyl-1,6-beta-D-glucosamine 1,4'-bisphosphate. ATP + Lipid A disaccharide <=> ADP + 2,3,2'3'-Tetrakis(3-hydroxytetradecanoyl)-D-glucosaminyl-1,6-beta-D-glucosamine 1,4'-bisphosphate (R04657, EC 2.7.1.130). Catalysed by tetraacyldisaccharide 4'-kinase: lpxK (FHG12_17875).
Step 7: 2,3,2'3'-Tetrakis(3-hydroxytetradecanoyl)-D-glucosaminyl-1,6-beta-D-glucosamine 1,4'-bisphosphate => 3-Deoxy-D-manno-octulosonyl-lipid IV(A). 2,3,2'3'-Tetrakis(3-hydroxytetradecanoyl)-D-glucosaminyl-1,6-beta-D-glucosamine 1,4'-bisphosphate + CMP-3-deoxy-D-manno-octulosonate <=> 3-Deoxy-D-manno-octulosonyl-lipid IV(A) + CMP (R04658, EC 2.4.99.12). Catalysed by 3-deoxy-D-manno-octulosonic-acid transferase: FHG12_20035.
Step 8: 3-Deoxy-D-manno-octulosonyl-lipid IV(A) => KDO2-lipid IVA. 3-Deoxy-D-manno-octulosonyl-lipid IV(A) + CMP-3-deoxy-D-manno-octulosonate <=> KDO2-lipid IVA + CMP (R05074, EC 2.4.99.13). Catalysed by 3-deoxy-D-manno-octulosonic-acid transferase: FHG12_20035.
Step 9: KDO2-lipid IVA => Lauroyl-KDO2-lipid IV(A). Dodecanoyl-[acyl-carrier protein] + KDO2-lipid IVA <=> Lauroyl-KDO2-lipid IV(A) + Acyl-carrier protein (R05146, EC 2.3.1.241). Catalysed by Kdo2-lipid IVA lauroyltransferase/acyltransferase: FHG12_03700, FHG12_03705.
Step 10: Lauroyl-KDO2-lipid IV(A) => KDO2-lipid A. Reaction R05075. No gene is listed for this step.

[Further reactions]
  D-Arabinose 5-phosphate => 3-Deoxy-D-manno-octulosonate 8-phosphate. 3-Deoxy-D-manno-octulosonate 8-phosphate + Orthophosphate <=> Phosphoenolpyruvate + D-Arabinose 5-phosphate + H2O (R03254, EC 2.5.1.55). Catalysed by 2-dehydro-3-deoxyphosphooctonate aldolase (KDO 8-P synthase): FHG12_14090.
  3-Deoxy-D-manno-octulosonate 8-phosphate => 3-Deoxy-D-manno-octulosonate. 3-Deoxy-D-manno-octulosonate 8-phosphate + H2O <=> 3-Deoxy-D-manno-octulosonate + Orthophosphate (R03350, EC 3.1.3.45). Catalysed by 3-deoxy-D-manno-octulosonate 8-phosphate phosphatase (KDO 8-P phosphatase): FHG12_05620.
  3-Deoxy-D-manno-octulosonate => CMP-3-deoxy-D-manno-octulosonate. CTP + 3-Deoxy-D-manno-octulosonate <=> Diphosphate + CMP-3-deoxy-D-manno-octulosonate (R03351, EC 2.7.7.38). Catalysed by 3-deoxy-manno-octulosonate cytidylyltransferase (CMP-KDO synthetase): kdsB (FHG12_16920).
  Sedoheptulose 7-phosphate <=> D-glycero-beta-D-manno-Heptose 7-phosphate (R05645, EC 5.3.1.28). Catalysed by D-sedoheptulose 7-phosphate isomerase: lpcA (FHG12_05820).
  D-glycero-beta-D-manno-Heptose 7-phosphate => D-glycero-beta-D-manno-Heptose 1,7-bisphosphate. ATP + D-glycero-beta-D-manno-Heptose 7-phosphate <=> ADP + D-glycero-beta-D-manno-Heptose 1,7-bisphosphate (R05646, EC 2.7.1.167). Catalysed by D-glycero-beta-D-manno-heptose-7-phosphate kinase: FHG12_03120.
  D-glycero-beta-D-manno-Heptose 1,7-bisphosphate => D-glycero-beta-D-manno-Heptose 1-phosphate. D-glycero-beta-D-manno-Heptose 1,7-bisphosphate + H2O <=> D-glycero-beta-D-manno-Heptose 1-phosphate + Orthophosphate (R05647, EC 3.1.3.82). Catalysed by D-glycero-D-manno-heptose 1,7-bisphosphate phosphatase: FHG12_14655.
  D-glycero-beta-D-manno-Heptose 1-phosphate => ADP-D-glycero-beta-D-manno-heptose. ATP + D-glycero-beta-D-manno-Heptose 1-phosphate <=> Diphosphate + ADP-D-glycero-beta-D-manno-heptose (R05644, EC 2.7.7.70). Catalysed by D-glycero-beta-D-manno-heptose 1-phosphate adenylyltransferase: rfaE2 (FHG12_07920).
  ADP-D-glycero-beta-D-manno-heptose <=> ADP-L-glycero-beta-D-manno-heptose (R05176, EC 5.1.3.20). Catalysed by ADP-L-glycero-D-manno-heptose 6-epimerase: rfaD (FHG12_14510).
  Sedoheptulose 7-phosphate <=> D-glycero-alpha-D-manno-Heptose 7-phosphate (R09769, EC 5.3.1.28). Catalysed by D-sedoheptulose 7-phosphate isomerase: lpcA.
  D-glycero-alpha-D-manno-Heptose 1,7-bisphosphate => D-glycero-alpha-D-manno-Heptose 1-phosphate. D-glycero-alpha-D-manno-Heptose 1,7-bisphosphate + H2O <=> D-glycero-alpha-D-manno-Heptose 1-phosphate + Orthophosphate (R09771, EC 3.1.3.83). Catalysed by D-glycero-D-manno-heptose 1,7-bisphosphate phosphatase: FHG12_14655.
  Octadecanoyl-[acyl-carrier protein] + H. pylori KDO2-lipid IVA <=> Stearoyl-KDO2-lipid IVA + Acyl-carrier protein (R12193, EC 2.3.1.-). Catalysed by Kdo2-lipid IVA lauroyltransferase/acyltransferase: FHG12_03700, FHG12_03705.
  D-Arabinose 5-phosphate <=> D-Ribulose 5-phosphate (R01530, EC 5.3.1.13). Catalysed by arabinose-5-phosphate isomerase: FHG12_12545.
  3-Deoxy-D-manno-octulosonyl-lipid IV(A) + CMP-3-deoxy-D-manno-octulosonate <=> Di[3-deoxy-D-manno-octulosonyl]-lipid IV(A) + CMP (R06285, EC 2.4.99.13). Catalysed by 3-deoxy-D-manno-octulosonic-acid transferase: FHG12_20035.

[Other genes on the map]
  FHG12_12860: glycosyltransferase family 9 protein [K02843; EC 2.4.99.24]
  FHG12_11720: O-antigen ligase family protein [K02847; EC 2.4.99.26]
  FHG12_11580: O-antigen ligase family protein [K02847; EC 2.4.99.26]

The pathway described above: Lipopolysaccharide biosynthesis - Hymenobacter jejuensis
KEGG pathway hyj00540
Class: Metabolism > Glycan biosynthesis and metabolism
